# Protein biosynthesis > ribosome biogenesis > small ribosomal subunit (SSU) > SSU proteome > component RPS17

Organism: Coffea canephora
Source: MapMan bin assignment (PLAZA 5.0)

Genes assigned to this bin (2):
- Cc00_g18370
- Cc02_g09520

Identifier: 17.1.3.1.19
Parent bin: Protein biosynthesis > ribosome biogenesis > small ribosomal subunit (SSU) > SSU proteome
